Gut microbiome atlas model msp_1279: Nicotinate and nicotinamide metabolism
Organism: unclassified Ruminococcaceae (metagenomic species pangenome msp_1279)
13 reactions.
The model file names no subsystems; reactions are grouped by the subsystem or pathway that their identifiers have in BiGG, VMH, KEGG or MetaCyc, so a group may be only a fragment of its pathway.

- ATP + NAD → NADP + ADP in the cytosol. ATP:NAD+ 2'-phosphotransferase (EC 2.7.1.23), no gene assigned.
- ATP + Nicotinamide ribonucleotide ⇌ NAD + PPi in the cytosol. ATP:nicotinamide-nucleotide adenylyltransferase (EC 2.7.7.1, 2.7.7.18), no gene assigned.
- O2 + L-Aspartate → H2O2 + H+ + Iminoaspartate in the cytosol. L-aspartate oxidase (EC 1.4.3.16), no gene assigned.
- Glycerone-phosphate + Iminoaspartate → 2 H2O + Phosphate + H+ + Quinolinate in the cytosol. quinolinate synthase (EC 2.5.1.72), no gene assigned.
- CO2 + PPi + Nicotinate ribonucleotide ⇌ 2 H+ + PRPP + Quinolinate in the cytosol. Nicotinate-nucleotide:pyrophosphate phosphoribosyltransferase (EC 2.4.2.19), no gene assigned.
- PPi + Nicotinate ribonucleotide ⇌ H+ + PRPP + Niacin in the cytosol. Nicotinate D-ribonucleotide:pyrophosphate phosphoribosyltransferase (EC 2.4.2.11), no gene assigned.
- H2O + Nicotinamide → NH3 + Niacin in the cytosol. Nicotinamide amidohydrolase (EC 3.5.1.19), no gene assigned.
- H2O + Nicotinamide ribonucleotide → NH3 + Nicotinate ribonucleotide in the cytosol. Nicotinamide-D-ribonucleotide amidohydrolase (EC 3.5.1.42), no gene assigned.
- ATP + Nicotinate ribonucleotide ⇌ PPi + Deamido-NAD in the cytosol. ATP:nicotinamide-nucleotide adenylyltransferase (EC 2.7.7.1, 2.7.7.18), no gene assigned.
- ATP + NH3 + Deamido-NAD → NAD + PPi + AMP in the cytosol. Deamino-NAD+:ammonia ligase (AMP-forming) (EC 6.3.1.5), no gene assigned.
- H2O + ATP + L-Glutamine + Deamido-NAD → NAD + PPi + AMP + L-Glutamate in the cytosol. Deamido-NAD+:L-glutamine amido-ligase (AMP-forming) (EC 6.3.5.1), no gene assigned.
- H2O + Nicotinate ribonucleotide → Phosphate + H+ + Nicotinate D-ribonucleoside in the cytosol. Nicotinate D-ribonucleotide phosphohydrolase (EC 3.1.3.5), no gene assigned.
- H2O + Nicotinamide ribonucleotide → Phosphate + H+ + N-Ribosylnicotinamide in the cytosol. Nicotinamide ribonucleotide phosphohydrolase (EC 3.1.3.5), no gene assigned.